One subsystem of AGORA2 Enterococcus flavescens ERR2221217, a genome-scale metabolic model of Enterococcus flavescens ERR2221217, version 2.01: 4 reactions and 4 genes.

1. N-acetylglutamate synthase, EC 2.3.1.1
   Acetyl-CoA + L-glutamate -> N-acetyl-L-glutamate(2-) + CoA + H+  (cytosol)
   Genes: ERR2221217.contigs.RAST.CDS.3245
   MetaNetX MNXR30582

2. N-acetyl-g-glutamyl-phosphate reductase, EC 1.2.1.38
   2-acetamido-5-oxopentanoate + NADP+ + phosphate <-> N-acetyl-L-gamma-glutamyl phosphate(3-) + H+ + NADPH  (cytosol)
   Genes: ERR2221217.contigs.RAST.CDS.3246
   MetaNetX MNXR571

3. L-Glutamate 5-Semialdehyde Dehydratase (Spontaneous)
   L-Glutamate 5-semialdehyde -> 1-Pyrroline-5-carboxylate + H2O + H+  (cytosol)
   Rhea 28237; KEGG R03314; MetaNetX MNXR99897

4. ornithine carbamoyltransferase, EC 2.1.3.3
   Carbamoyl phosphate + Ornithine <-> L-citrulline + H+ + phosphate  (cytosol)
   Genes: ERR2221217.contigs.RAST.CDS.68 or ERR2221217.contigs.RAST.CDS.2057
   MetaNetX MNXR51003

Subsystem: Urea cycle